A KEGG organism pathway
Organism: Glutamicibacter creatinolyticus (Prokaryotes > Bacteria > Actinomycetota > Glutamicibacter)
Projected from a reference pathway through KEGG orthologs, so not all of it need apply to this organism.

## Reaction sequence 1
1) Oxaloacetate + Acetyl-CoA <=> Citrate. Citrate + CoA <=> Acetyl-CoA + H2O + Oxaloacetate (R00351, EC 2.3.3.1, 2.3.3.5). Catalysed by citrate synthase: GcLGCM259_1948; 2-methylcitrate synthase: GcLGCM259_0954.
2) Citrate <=> Isocitrate. Citrate <=> cis-Aconitate + H2O (R01325, EC 4.2.1.3). Catalysed by aconitate hydratase A / 2-methylisocitrate dehydratase: acnA (GcLGCM259_1774). Then: Isocitrate <=> cis-Aconitate + H2O (R01900, EC 4.2.1.3). Catalysed by aconitate hydratase A / 2-methylisocitrate dehydratase: acnA. Alternatively: Citrate <=> Isocitrate (R01324, EC 4.2.1.3). Catalysed by aconitate hydratase A / 2-methylisocitrate dehydratase: acnA.
3) Isocitrate => 2-Oxoglutarate. Isocitrate + NADP+ <=> Oxalosuccinate + NADPH + H+ (R01899, EC 1.1.1.42). Catalysed by isocitrate dehydrogenase: icd (GcLGCM259_0533). Then: Oxalosuccinate <=> 2-Oxoglutarate + CO2 (R00268, EC 1.1.1.42). Catalysed by isocitrate dehydrogenase: icd. Alternatively: Isocitrate + NADP+ <=> 2-Oxoglutarate + CO2 + NADPH + H+ (R00267, EC 1.1.1.42). Catalysed by isocitrate dehydrogenase: icd.

## Reaction sequence 2
1) Pyruvate + Thiamin diphosphate => 2-(alpha-Hydroxyethyl)thiamine diphosphate. Pyruvate + Thiamin diphosphate <=> 2-(alpha-Hydroxyethyl)thiamine diphosphate + CO2 (R00014, EC 1.2.4.1). Catalysed by pyruvate dehydrogenase E1 component: GcLGCM259_1303.
2) 2-(alpha-Hydroxyethyl)thiamine diphosphate + Enzyme N6-(lipoyl)lysine <=> [Dihydrolipoyllysine-residue acetyltransferase] S-acetyldihydrolipoyllysine + Thiamin diphosphate (R03270, EC 1.2.4.1). Catalysed by pyruvate dehydrogenase E1 component: GcLGCM259_1303.
3) [Dihydrolipoyllysine-residue acetyltransferase] S-acetyldihydrolipoyllysine <=> Acetyl-CoA + Enzyme N6-(dihydrolipoyl)lysine. Acetyl-CoA + Enzyme N6-(dihydrolipoyl)lysine <=> CoA + [Dihydrolipoyllysine-residue acetyltransferase] S-acetyldihydrolipoyllysine (R02569, EC 2.3.1.12). Catalysed by pyruvate dehydrogenase E2 component (dihydrolipoyllysine-residue acetyltransferase): dlaT (GcLGCM259_1816).
Alternative to steps 1-3: Pyruvate => Acetyl-CoA. Pyruvate + CoA + NAD+ <=> Acetyl-CoA + CO2 + NADH + H+ (R00209, EC 1.2.1.104). Catalysed by pyruvate dehydrogenase E1 component: GcLGCM259_1303; dihydrolipoyl dehydrogenase: lpdA (GcLGCM259_1815); pyruvate dehydrogenase E2 component (dihydrolipoyllysine-residue acetyltransferase): dlaT.
4) Enzyme N6-(dihydrolipoyl)lysine <=> Enzyme N6-(lipoyl)lysine. Enzyme N6-(dihydrolipoyl)lysine + NAD+ <=> Enzyme N6-(lipoyl)lysine + NADH + H+ (R07618, EC 1.8.1.4). Catalysed by dihydrolipoyl dehydrogenase: lpdA.

## Reaction sequence 3
1) Acetyl-CoA + Oxaloacetate <=> Citrate. Reaction R00351 (GcLGCM259_1948, GcLGCM259_0954), as in step 1 of reaction sequence 1.
2) Citrate <=> Isocitrate. Reaction R01325 (acnA), as in step 2 of reaction sequence 1. Then: Reaction R01900 (acnA), as in step 2 of reaction sequence 1. Alternatively: Reaction R01324 (acnA), as in step 2 of reaction sequence 1.
3) Isocitrate => 2-Oxoglutarate. Reaction R01899 (icd), as in step 3 of reaction sequence 1. Then: Reaction R00268 (icd), as in step 3 of reaction sequence 1. Alternatively: Reaction R00267 (icd), as in step 3 of reaction sequence 1.
4) 2-Oxoglutarate + Enzyme N6-(lipoyl)lysine => [Dihydrolipoyllysine-residue succinyltransferase] S-succinyldihydrolipoyllysine. 2-Oxoglutarate + Thiamin diphosphate <=> 3-Carboxy-1-hydroxypropyl-ThPP + CO2 (R00621, EC 1.2.4.2). Catalysed by multifunctional 2-oxoglutarate metabolism enzyme: sucA (GcLGCM259_1015). Then: 3-Carboxy-1-hydroxypropyl-ThPP + Enzyme N6-(lipoyl)lysine <=> [Dihydrolipoyllysine-residue succinyltransferase] S-succinyldihydrolipoyllysine + Thiamin diphosphate (R03316, EC 1.2.4.2). Catalysed by multifunctional 2-oxoglutarate metabolism enzyme: sucA. Alternatively: 2-Oxoglutarate + Enzyme N6-(lipoyl)lysine <=> [Dihydrolipoyllysine-residue succinyltransferase] S-succinyldihydrolipoyllysine + CO2 (R01700, EC 1.2.4.2). Catalysed by multifunctional 2-oxoglutarate metabolism enzyme: sucA.
5) [Dihydrolipoyllysine-residue succinyltransferase] S-succinyldihydrolipoyllysine <=> Succinyl-CoA + Enzyme N6-(dihydrolipoyl)lysine. Succinyl-CoA + Enzyme N6-(dihydrolipoyl)lysine <=> CoA + [Dihydrolipoyllysine-residue succinyltransferase] S-succinyldihydrolipoyllysine (R02570, EC 2.3.1.61). Catalysed by multifunctional 2-oxoglutarate metabolism enzyme: sucA.
6) Enzyme N6-(dihydrolipoyl)lysine <=> Enzyme N6-(lipoyl)lysine. Reaction R07618 (lpdA), as in step 4 of reaction sequence 2.
7) Succinyl-CoA <=> Succinate. ATP + Succinate + CoA <=> ADP + Orthophosphate + Succinyl-CoA (R00405, EC 6.2.1.5). Catalysed by succinyl-CoA synthetase alpha subunit: sucD (GcLGCM259_0475); succinyl-CoA synthetase beta subunit: sucC (GcLGCM259_0474). Alternatively: Succinyl-CoA + Acetate <=> Acetyl-CoA + Succinate (R10343, EC 2.8.3.18). Catalysed by succinyl-CoA:acetate CoA-transferase: GcLGCM259_2933.
8) Succinate <=> Fumarate. Quinone + Succinate <=> Hydroquinone + Fumarate (R02164, EC 1.3.5.1). Catalysed by succinate dehydrogenase flavoprotein subunit: sdhA (GcLGCM259_0562), GcLGCM259_2426; succinate dehydrogenase iron-sulfur subunit: sdhB (GcLGCM259_0561).
9) Fumarate <=> (S)-Malate. (S)-Malate <=> Fumarate + H2O (R01082, EC 4.2.1.2). Catalysed by fumarate hydratase, class I: fumA (GcLGCM259_2286); fumarate hydratase, class II: aspA_1 (GcLGCM259_0605).
10) (S)-Malate => Oxaloacetate. (S)-Malate + Quinone <=> Oxaloacetate + Hydroquinone (R00361, EC 1.1.5.4). Catalysed by malate dehydrogenase (quinone): mqo (GcLGCM259_1130).

## Further reactions
Oxaloacetate => Phosphoenolpyruvate. GTP + Oxaloacetate <=> GDP + Phosphoenolpyruvate + CO2 (R00431, EC 4.1.1.32). Catalysed by phosphoenolpyruvate carboxykinase (GTP): pckG (GcLGCM259_0386).
Oxaloacetate => Phosphoenolpyruvate. ITP + Oxaloacetate <=> IDP + Phosphoenolpyruvate + CO2 (R00726, EC 4.1.1.32). Catalysed by phosphoenolpyruvate carboxykinase (GTP): pckG.
Pyruvate => Oxaloacetate. ATP + Pyruvate + HCO3- <=> ADP + Orthophosphate + Oxaloacetate (R00344, EC 6.4.1.1). Catalysed by pyruvate carboxylase: GcLGCM259_0979.

The pathway described above: Citrate cycle (TCA cycle) - Glutamicibacter creatinolyticus
KEGG pathway gcr00020
Class: Metabolism > Carbohydrate metabolism

## Modules complete in this genome
Citrate cycle, first carbon oxidation, oxaloacetate => 2-oxoglutarate (M00010)
Gluconeogenesis, oxaloacetate => fructose-6P (M00003)
Pyruvate oxidation, pyruvate => acetyl-CoA (M00307)
